Hydrogen sulfide biosynthesis in Halomonas urmiana

Class: Sulfur metabolism. Proteins placed by automatic annotation (unreviewed entries).

Sub-pathway: sulfite from sulfate
Step 1 of 3: sulfate adenylyltransferase (EC 2.7.7.4). Genes: cysD (FEI13_16170, A0A5R8MCL9), cysN (FEI13_16175, A0A5R8MCP0), cysD (FEI13_12680, A0A5R8MEM0)
  sulfate + ATP + H(+) = adenosine 5'-phosphosulfate + diphosphate [RHEA:18133]
Step 1 of 3: sulfate adenylyltransferase (EC 2.7.7.4); adenylyl-sulfate kinase (EC 2.7.1.25). Genes: cysN (FEI13_12670, A0A5R8MEL5)
  sulfate + ATP + H(+) = adenosine 5'-phosphosulfate + diphosphate [RHEA:18133]
  adenosine 5'-phosphosulfate + ATP = 3'-phosphoadenylyl sulfate + ADP + H(+) [RHEA:24152]

Sub-pathway: hydrogen sulfide from sulfite (NADPH route)
Step 1 of 1: assimilatory sulfite reductase (NADPH) (EC 1.8.1.2). Genes: FEI13_05000 (A0A5R8MJL7), cysI (FEI13_04995, A0A5R8MJR8)
  hydrogen sulfide + 3 NADP(+) + 3 H2O = sulfite + 3 NADPH + 4 H(+) [RHEA:13801]
